# Riboflavin metabolism - Methylorubrum sp. GM97
KEGG pathway metq00740
Organism: Methylorubrum sp. GM97 (Prokaryotes > Bacteria > Alphaproteobacteria > Methylorubrum)
The steps and any description are KEGG's general ones. This genome's genes are matched to them by orthology.
Only part of this genome's gene assignments is listed here.
Class: Metabolism > Metabolism of cofactors and vitamins

[Reactions]
- 2,5-Diamino-6-(5-phospho-D-ribosylamino)pyrimidin-4(3H)-one => 5-Amino-6-(5'-phosphoribosylamino)uracil. 2,5-Diamino-6-(5-phospho-D-ribosylamino)pyrimidin-4(3H)-one + H2O <=> 5-Amino-6-(5'-phosphoribosylamino)uracil + Ammonia (R03459, EC 3.5.4.26). Catalysed by diaminohydroxyphosphoribosylaminopyrimidine deaminase / 5-amino-6-(5-phosphoribosylamino)uracil reductase: ribD (MSPGM_31300).
- 5-Amino-6-(5'-phosphoribosylamino)uracil => 5-Amino-6-(5'-phospho-D-ribitylamino)uracil. 5-Amino-6-(5'-phospho-D-ribitylamino)uracil + NADP+ <=> 5-Amino-6-(5'-phosphoribosylamino)uracil + NADPH + H+ (R03458, EC 1.1.1.193). Catalysed by diaminohydroxyphosphoribosylaminopyrimidine deaminase / 5-amino-6-(5-phosphoribosylamino)uracil reductase: ribD.
- 5-Amino-6-(1-D-ribitylamino)uracil + L-3,4-Dihydroxybutan-2-one 4-phosphate => 6,7-Dimethyl-8-(D-ribityl)lumazine. 5-Amino-6-(1-D-ribitylamino)uracil + L-3,4-Dihydroxybutan-2-one 4-phosphate <=> 6,7-Dimethyl-8-(D-ribityl)lumazine + 2 H2O + Orthophosphate (R04457, EC 2.5.1.78). Catalysed by 6,7-dimethyl-8-ribityllumazine synthase: ribH1 (MSPGM_31240).
- FMN => Riboflavin. FMN + H2O <=> Riboflavin + Orthophosphate (R00548, EC 3.1.3.2). Catalysed by acid phosphatase (class A): phoC (MSPGM_15000).
- FMN => Reduced FMN. Reduced FMN + NADP+ <=> FMN + NADPH + H+ (R05706, EC 1.5.1.38). Catalysed by FMN reductase: MSPGM_33730.
